One subsystem of phaeogem Pleurocladia lacustris, a genome-scale metabolic model of Pleurocladia lacustris: 3 reactions and 3 genes.

reaction | equation | compartment | EC | gene rule | PMID
L-Arginine carboxy-lyase | L-arginine + H+ -> agmatine + CO2 | cytosol | - | P_lacustris_contig695_13532_1 | -
Agmatine iminohydrolase | H2O + agmatine -> ammonium + N-carbamoylputrescine | cytosol | - | P_lacustris_contig258_7752_1 | -
N-Carbamoylputrescine amidohydrolase | 2 H+ + N-carbamoylputrescine + H2O -> putrescine + CO2 + ammonium | cytosol | - | P_lacustris_contig369_9544_1 | -

Subsystem: putrescine biosynthesis II